phospho-PLA2 pathway

Organism: Saccharomyces cerevisiae
Source: Reactome R-SCE-111995

Inferred computationally, by protein orthology, from the curated human pathway; names of forms and residue numbers follow that pathway's proteins.

References, PMID: 9201969

Parent pathway: Ca-dependent events

Steps in order:

(1) Phospho-cPLA2 translocates to membranes when intracellular calcium levels increase
Reaction: PC [endoplasmic reticulum membrane] + Ca2+ [cytosol] + Homologues of p-S505,S727-PLA2G4A [endoplasmic reticulum membrane] => Active PLA2:phosphatidylcholine [endoplasmic reticulum membrane]
Catalysed by: Homologues of p-S505,S727-PLA2G4A [endoplasmic reticulum membrane], A2-type glycerophospholipase activity (EC 3.1.1.4)
Where:
  PC = 1,2-diacyl-sn-glycero-3-phosphocholine
  Homologues of p-S505,S727-PLA2G4A = any of phospho-PLB1, phospho-SPO1, phospho-PLB2, phospho-PLB3
  phospho-PLB1: with O-phospho-L-serine at 505, O-phospho-L-serine at 727
  phospho-SPO1: with O-phospho-L-serine at 505, O-phospho-L-serine at 727
  phospho-PLB2: with O-phospho-L-serine at 505, O-phospho-L-serine at 727
  phospho-PLB3: with O-phospho-L-serine at 505, O-phospho-L-serine at 727
  Active PLA2:phosphatidylcholine = complex of PC, Homologues of p-S505,S727-PLA2G4A, Ca2+
References, PMID: 1904318, 9468497, 11375391
Follows, from another pathway: Phosphorylation of cPLA2 by MAPK p38 alpha (in Platelet sensitization by LDL)
Leads to: step 2

(2) PLA2G4A (cPLA2) hydrolyzes phosphatidylcholine
Reaction: AA-PC [endoplasmic reticulum membrane] + H2O [cytosol] => H+ [cytosol] + AA [cytosol] + LysoPtdCho [endoplasmic reticulum membrane]
Catalysed by: Active PLA2:phosphatidylcholine [endoplasmic reticulum membrane], A2-type glycerophospholipase activity (EC 3.1.1.4)
Where:
  AA-PC = 1-acyl-2-arachidonoyl-sn-glycero-3-phosphocholine
  AA = arachidonate
  LysoPtdCho = 1-O-acyl-sn-glycero-3-phosphocholine
References, PMID: 21247147, 21746768

Participating genes (4): PLB1, PLB2, PLB3, SPO1